Organism: Punica granatum. Proteins placed by automatic annotation (unreviewed entries).

Member: tetrahydrofolate synthase (EC 6.3.2.17). Genes: CRG98_032954 (A0A2I0IRJ3), LOC116187116 (A0A6P8BPI3)
  (6S)-5,6,7,8-tetrahydrofolyl-(gamma-L-Glu)(n) + L-glutamate + ATP = (6S)-5,6,7,8-tetrahydrofolyl-(gamma-L-Glu)(n+1) + ADP + phosphate + H(+) [RHEA:10580]

Pathway: tetrahydrofolylpolyglutamate biosynthesis (cofactor biosynthesis) in Punica granatum.
